# Pentose phosphate pathway - Sulfurovum sp. NBC37-1
KEGG pathway sun00030
Organism: Sulfurovum sp. NBC37-1 (Prokaryotes > Bacteria > Campylobacterota > Sulfurovum)
Projected from a reference pathway through KEGG orthologs, so not all of it need apply to this organism.
Class: Metabolism > Carbohydrate metabolism

Pentose phosphate pathway, non-oxidative phase, fructose-6P => ribose-5P (module M00007, complete in this genome)
1. D-Fructose 6-phosphate + D-Glyceraldehyde 3-phosphate <=> D-Erythrose 4-phosphate + D-Xylulose 5-phosphate (R01067, EC 2.2.1.1). Catalysed by transketolase: SUN_0166.
2. D-Erythrose 4-phosphate + D-Fructose 6-phosphate <=> Sedoheptulose 7-phosphate + D-Glyceraldehyde 3-phosphate. Sedoheptulose 7-phosphate + D-Glyceraldehyde 3-phosphate <=> D-Erythrose 4-phosphate + D-Fructose 6-phosphate (R08575, EC 2.2.1.2). Catalysed by transaldolase: SUN_2063.
3. Sedoheptulose 7-phosphate + D-Glyceraldehyde 3-phosphate <=> D-Ribose 5-phosphate + D-Xylulose 5-phosphate (R01641, EC 2.2.1.1). Catalysed by transketolase: SUN_0166.
4. D-Xylulose 5-phosphate <=> D-Ribulose 5-phosphate. D-Ribulose 5-phosphate <=> D-Xylulose 5-phosphate (R01529, EC 5.1.3.1). Catalysed by ribulose-phosphate 3-epimerase: rpe (SUN_2156).
5. D-Ribulose 5-phosphate <=> D-Ribose 5-phosphate. D-Ribose 5-phosphate <=> D-Ribulose 5-phosphate (R01056, EC 5.3.1.6). Catalysed by ribose 5-phosphate isomerase B: rpiB (SUN_0662).

Pentose phosphate pathway (Pentose phosphate cycle) (module M00004, partly present)
1. beta-D-Glucose 6-phosphate => D-Glucono-1,5-lactone 6-phosphate. Reaction R02736 or R10907. No gene is listed for this step.
2. D-Glucono-1,5-lactone 6-phosphate => 6-Phospho-D-gluconate. Reaction R02035. No gene is listed for this step.
3. 6-Phospho-D-gluconate => D-Ribulose 5-phosphate. Reaction R01528 or R10221. No gene is listed for this step.
4. D-Ribulose 5-phosphate <=> D-Xylulose 5-phosphate. Reaction R01529 (rpe), as in step 4 of module M00007.
5. From the product of step 3: D-Ribulose 5-phosphate <=> D-Ribose 5-phosphate. Reaction R01056 (rpiB), as in step 5 of module M00007.
6. D-Ribose 5-phosphate + D-Xylulose 5-phosphate <=> Sedoheptulose 7-phosphate + D-Glyceraldehyde 3-phosphate. Reaction R01641 (SUN_0166), as in step 3 of module M00007.
7. Sedoheptulose 7-phosphate + D-Glyceraldehyde 3-phosphate <=> D-Erythrose 4-phosphate + D-Fructose 6-phosphate. Reaction R08575 (SUN_2063), as in step 2 of module M00007.
8. D-Erythrose 4-phosphate + D-Xylulose 5-phosphate <=> D-Fructose 6-phosphate + D-Glyceraldehyde 3-phosphate. Reaction R01067 (SUN_0166), as in step 1 of module M00007.
9. D-Fructose 6-phosphate <=> alpha-D-Glucose 6-phosphate. alpha-D-Glucose 6-phosphate <=> D-Fructose 6-phosphate (R13199, EC 5.3.1.9). Catalysed by glucose-6-phosphate isomerase: SUN_1276, SUN_1935.
10. alpha-D-Glucose 6-phosphate <=> beta-D-Glucose 6-phosphate (R02739, EC 5.3.1.9). Catalysed by glucose-6-phosphate isomerase: SUN_1276, SUN_1935.

Formaldehyde assimilation, ribulose monophosphate pathway (module M00345, partly present)
1. D-Ribulose 5-phosphate + Formaldehyde <=> D-arabino-Hex-3-ulose 6-phosphate. Reaction R05338. No gene is listed for this step.
2. D-arabino-Hex-3-ulose 6-phosphate <=> D-Fructose 6-phosphate. Reaction R05339. No gene is listed for this step.
3. D-Fructose 6-phosphate => D-Fructose 1,6-bisphosphate. ATP + D-Fructose 6-phosphate <=> ADP + D-Fructose 1,6-bisphosphate (R00756, EC 2.7.1.11). Catalysed by 6-phosphofructokinase 1: pfkA (SUN_1472).
4. D-Fructose 1,6-bisphosphate <=> D-Glyceraldehyde 3-phosphate. D-Fructose 1,6-bisphosphate <=> Glycerone phosphate + D-Glyceraldehyde 3-phosphate (R01068, EC 4.1.2.13). Catalysed by fructose-bisphosphate aldolase, class II: fbaA (SUN_1802); fructose-bisphosphate aldolase / 6-deoxy-5-ketofructose 1-phosphate synthase: fbaB (SUN_1211).

Further reactions
  D-Ribose 5-phosphate <=> 5-Phospho-alpha-D-ribose 1-diphosphate. ATP + D-Ribose 5-phosphate <=> AMP + 5-Phospho-alpha-D-ribose 1-diphosphate (R01049, EC 2.7.6.1). Catalysed by ribose-phosphate pyrophosphokinase: prsA (SUN_1045).
  D-Fructose 1,6-bisphosphate => D-Fructose 6-phosphate. D-Fructose 1,6-bisphosphate + H2O <=> D-Fructose 6-phosphate + Orthophosphate (R00762, EC 3.1.3.11). Catalysed by fructose-1,6-bisphosphatase I: fbp (SUN_1133).
  alpha-D-Glucose 6-phosphate <=> beta-D-Fructose 6-phosphate (R02740, EC 5.3.1.9). Catalysed by glucose-6-phosphate isomerase: SUN_1276, SUN_1935.
  alpha-D-Ribose 1-phosphate <=> D-Ribose 5-phosphate (R01057, EC 5.4.2.2). Catalysed by phosphoglucomutase: pgm (SUN_1277); phosphomannomutase / phosphoglucomutase: cpsG (SUN_1934).

Modules complete in this genome
  PRPP biosynthesis, ribose-5P => PRPP (M00005)
  Pentose phosphate pathway, non-oxidative phase, fructose-6P => ribose-5P (M00007)
